Organism: Cobetia crustatorum. Proteins placed by automatic annotation (unreviewed entries).

Sub-pathway: L-valine from pyruvate
Step 1 of 4: acetolactate synthase (EC 2.2.1.6). Genes: FQP86_15950 (A0A558HEQ9), ilvN (FQP86_15945, A0A558HEY5)
  2 pyruvate + H(+) = (2S)-2-acetolactate + CO2 [RHEA:25249]
Step 2 of 4: ketol-acid reductoisomerase (NADP(+)) (EC 1.1.1.86); ketol-acid reductoisomerase [NAD(P)(+)] (EC 1.1.1.383). Genes: ilvC (FQP86_15935, A0A558HEQ7)
  (2R)-2,3-dihydroxy-3-methylbutanoate + NADP(+) = (2S)-2-acetolactate + NADPH + H(+) [RHEA:22068]
  (2R,3R)-2,3-dihydroxy-3-methylpentanoate + NADP(+) = (S)-2-ethyl-2-hydroxy-3-oxobutanoate + NADPH + H(+) [RHEA:13493]
Step 3 of 4: dihydroxy-acid dehydratase (EC 4.2.1.9). Genes: ilvD (FQP86_11770, A0A558HJ16)
  (2R,3R)-2,3-dihydroxy-3-methylpentanoate = (S)-3-methyl-2-oxopentanoate + H2O [RHEA:27694]
  (2R)-2,3-dihydroxy-3-methylbutanoate = 3-methyl-2-oxobutanoate + H2O [RHEA:24809]
Step 4 of 4: branched-chain-amino-acid transaminase (EC 2.6.1.42). Genes: FQP86_04245 (A0A558HUR6)
  L-valine + 2-oxoglutarate = 3-methyl-2-oxobutanoate + L-glutamate [RHEA:24813]
  L-isoleucine + 2-oxoglutarate = (S)-3-methyl-2-oxopentanoate + L-glutamate [RHEA:24801]
  L-leucine + 2-oxoglutarate = 4-methyl-2-oxopentanoate + L-glutamate [RHEA:18321]

Pathway: L-valine biosynthesis (amino-acid biosynthesis) in Cobetia crustatorum.
